MapMan bin: RNA biosynthesis > DNA-dependent RNA polymerase (Pol) complexes > Pol I catalytic components > subunit 1
Species: Panicum hallii
Database: MapMan bin assignment (PLAZA 5.0)
Identifier: 15.1.1.1
Parent bin: RNA biosynthesis > DNA-dependent RNA polymerase (Pol) complexes > Pol I catalytic components

Genes assigned to this bin (1):
- Pahal.4G083800
